One subsystem of EMBL GEMs Aquimarina muelleri DSM 19832, a genome-scale metabolic model of Aquimarina muelleri DSM 19832: 5 reactions and 6 genes.
The model file names no subsystems; reactions are grouped by the subsystem or pathway that their identifiers have in BiGG, VMH, KEGG or MetaCyc, so a group may be only a fragment of its pathway.

- L-Alanine + H2O + NAD+ -> H+ + NADH + Ammonium + Pyruvate in the cytosol. L-alanine dehydrogenase (EC 1.4.1.1), encoded by WP_027412599.1 or WP_027412664.1 or WP_027412823.1.
- ATP + CoA + Indole 3 acetate -> AMP + Diphosphate + S-2-(indol-3-yl)acetyl-CoA in the cytosol. Phenylacetate-CoA ligase (indoleacetate), encoded by WP_035087878.1.
- L-Glutamate 5-semialdehyde + H2O + NAD+ -> L-Glutamate + 2 H+ + NADH in the cytosol. PUTA3 (EC 1.2.1.88), encoded by WP_027412814.1.
- N2-Acetyl-L-ornithine + L-Glutamate <-> N-Acetyl-L-glutamate + Ornithine in the cytosol. Ornithine transacetylase (EC 2.3.1.35), encoded by WP_027413403.1.
- L-Homoserine + O-Phospho-L-serine -> O-Phospho-L-homoserine + L-Serine in the cytosol. Phosphoserine:homoserine phosphotransferase, no gene assigned.

Subsystem: Amino Acid Metabolism